EMBL GEMs Kitasatospora mediocidica KCTC 9733: Pentose and glucuronate interconversions
Organism: Kitasatospora mediocidica KCTC 9733
4 reactions and 3 genes.
The model file names no subsystems; reactions are grouped by the subsystem or pathway that their identifiers have in BiGG, VMH, KEGG or MetaCyc, so a group may be only a fragment of its pathway.

reaction | equation | compartment | EC | gene rule | PMID
ABFA: Alpha-N-arabinofuranosidase | 2 H2O + Alpha-L-Arabinan (3 subunits) -> 3 L-Arabinose | extracellular space | - | WP_051967350.1 | -
Rbtt2: Ribitol transport in via proton symporter | H+ [extracellular space] + Ribitol [extracellular space] -> H+ [cytosol] + Ribitol [cytosol] | several | - | - | -
RBTDG: Ribitol dehydrogenase | NAD+ + Ribitol <-> H+ + NADH + D-Ribulose | cytosol | 1.1.1.56 | WP_035805675.1 | -
RBK_Dr: RBK Dr | ATP + D-Ribulose -> ADP + H+ + D-Ribulose 5-phosphate | cytosol | 2.7.1.16, 2.7.1.47 | WP_083975527.1 | -

Genes: WP_051967350.1, WP_083975527.1, WP_035805675.1